# Coq9
Organism: Rattus norvegicus (translated from human by orthology)
Evidence: text mining, prediction, high-throughput screens or automatic expansion of pathway diagrams; not curated as such by hand
Identifier: Q68FT1
Protein name: Ubiquinone biosynthesis protein COQ9, mitochondrial

Text-mined or predicted regulation:
Transcription factors without a cited paper, each regulates transcription of Coq9: A6HJD2, A6HTZ6, A6JMJ5, Taf1 [ENCODE-proximal]; Egr1 [PAZAR, DoRothEA confidence D]